CTP biosynthesis via de novo pathway in Arthrobacter globiformis NBRC 12137

Class: Pyrimidine metabolism. Proteins placed by automatic annotation (unreviewed entries).

Sub-pathway: UDP from UMP (UMPK route)
Step 1 of 1: UMP kinase (EC 2.7.4.22). Genes: pyrH (ARGLB_098_00350, H0QT59)
  UMP + ATP = UDP + ADP [RHEA:24400]

Sub-pathway: CTP from UDP
Step 2 of 2: CTP synthase (glutamine hydrolyzing) (EC 6.3.4.2). Genes: pyrG (ARGLB_051_01750, H0QME1)
  UTP + L-glutamine + ATP + H2O = CTP + L-glutamate + ADP + phosphate + 2 H(+) [RHEA:26426]
  UTP + NH4(+) + ATP = CTP + ADP + phosphate + 2 H(+) [RHEA:16597]
  L-glutamine + H2O = L-glutamate + NH4(+) [RHEA:15889]
